ADP-L-glycero-beta-D-manno-heptose biosynthesis in Thauera linaloolentis 47Lol = DSM 12138

Class: Nucleotide-sugar biosynthesis. Proteins placed by automatic annotation (unreviewed entries).

Sub-pathway: ADP-L-glycero-beta-D-manno-heptose from D-glycero-beta-D-manno-heptose 7-phosphate
Step 4 of 4: ADP-glyceromanno-heptose 6-epimerase (EC 5.1.3.20). Genes: hldD (C666_17270, N6YX30)
  ADP-D-glycero-beta-D-manno-heptose = ADP-L-glycero-beta-D-manno-heptose [RHEA:17577]
